Organism: Allobacillus salarius. Proteins placed by automatic annotation (unreviewed entries).

Sub-pathway: adenosylcobalamin from cob(II)yrinate a,c-diamide
Step 2 of 7: corrinoid adenosyltransferase (EC 2.5.1.17). Genes: FPQ13_04610 (A0A556PP31)
  2 cob(II)alamin + reduced [electron-transfer flavoprotein] + 2 ATP = 2 adenosylcob(III)alamin + 2 triphosphate + oxidized [electron-transfer flavoprotein] + 3 H(+) [RHEA:28671]
  2 cob(II)yrinate a,c diamide + reduced [electron-transfer flavoprotein] + 2 ATP = 2 adenosylcob(III)yrinate a,c-diamide + 2 triphosphate + oxidized [electron-transfer flavoprotein] + 3 H(+) [RHEA:11528]

Pathway: adenosylcobalamin biosynthesis (cofactor biosynthesis) in Allobacillus salarius.
